Alternate Carbon Metabolism in Mycobacterium franklinii CV002
Subsystem of EMBL GEMs Mycobacterium franklinii CV002, a genome-scale metabolic model of Mycobacterium franklinii CV002. It holds 64 reactions and 66 genes.
The model file names no subsystems; reactions are grouped by the subsystem or pathway that their identifiers have in BiGG, VMH, KEGG or MetaCyc, so a group may be only a fragment of its pathway.

1. S-Propane-1,2-diol facilitated transport (12PPDt)
   (S)-Propane-1,2-diol [extracellular space] ⇌ (S)-Propane-1,2-diol [cytosol]
   Genes: WP_078334912.1

2. Lacaldehyde reductase (S-propane-1,2-diol forming) (LCARS), EC 1.1.1.77
   H+ + L-Lactaldehyde + NADH ⇌ (S)-Propane-1,2-diol + NAD+  (cytosol)
   Genes: WP_078333728.1

3. 3-hydroxycinnamate hydroxylase (3HCINNMH), EC 1.14.13.127
   3-hydroxycinnamic acid + H+ + NADH + O2 → 2,3-dihydroxicinnamic acid + H2O + NAD+  (cytosol)
   Genes: WP_078336207.1

4. 2,3-dihydroxycinnamate 1,2-dioxygenase (DHCINDO), EC 1.13.11.16
   2,3-dihydroxicinnamic acid + O2 → H+ + 2-hydroxy-6-ketononatrienedioate  (cytosol)

5. 2-hydroxy-6-ketononotrienedioate hydrolase (HKNTDH), EC 3.7.1.14
   H2O + 2-hydroxy-6-ketononatrienedioate → Fumarate + H+ + 2-Oxopent-4-enoate  (cytosol)
   Genes: WP_078333121.1

6. 2-oxopent-4-enoate hydratase (OP4ENH), EC 4.2.1.80
   H2O + 2-Oxopent-4-enoate → 4-Hydroxy-2-oxopentanoate  (cytosol)
   Genes: BKG76_RS08065

7. 4-hydroxy-2-oxopentanoate aldolase (HOPNTAL), EC 4.1.3.39
   4-Hydroxy-2-oxopentanoate → Acetaldehyde + Pyruvate  (cytosol)
   Genes: WP_078334465.1

8. Aldehyde dehydrogenase (acetaldehyde, NAD) (ALDD2x), EC 1.2.1.5
   Acetaldehyde + H2O + NAD+ → Acetate + 2 H+ + NADH  (cytosol)
   Genes: WP_078333691.1 or WP_078333728.1 or WP_078333777.1 or WP_078334113.1 or WP_078334435.1 or WP_078335467.1 or (WP_078332575.1 and WP_078333022.1)

9. Aldehyde dehydrogenase (acetaldehyde, NADP) (ALDD2y), EC 1.2.1.5
   Acetaldehyde + H2O + NADP+ → Acetate + 2 H+ + NADPH  (cytosol)
   Genes: WP_078334113.1 or WP_078335467.1

10. 3-(3-hydroxy-phenyl)propionate hydroxylase (3HPPPNH), EC 1.14.13.127
   3-(3-hydroxy-phenyl)propionate + H+ + NADH + O2 → 3-(2,3-Dihydroxyphenyl)propanoate + H2O + NAD+  (cytosol)
   Genes: WP_078336207.1

11. 2,3-dihydroxypheylpropionate 1,2-dioxygenase (HPPPNDO), EC 1.13.11.16
   3-(2,3-Dihydroxyphenyl)propanoate + O2 → H+ + 2-Hydroxy-6-oxonona-2,4-diene-1,9-dioate  (cytosol)

12. 2-hydroxy-6-ketonona-2,4-dienedioic acid hydrolase (HKNDDH), EC 3.7.1.14
   H2O + 2-Hydroxy-6-oxonona-2,4-diene-1,9-dioate → H+ + 2-Oxopent-4-enoate + Succinate  (cytosol)
   Genes: WP_078333121.1

13. Propanoyl-CoA: succinate CoA-transferase (PPCSCT), EC 2.8.3.1
   Propanoyl-CoA + Succinate → Propionate (n-C3:0) + Succinyl-CoA  (cytosol)
   Genes: WP_078333895.1

14. Acetate-CoA ligase (ADP-forming) (ACCOAL), EC 6.2.1.13
   ATP + CoA + Propionate (n-C3:0) → ADP + Phosphate + Propanoyl-CoA  (cytosol)
   Genes: WP_078333905.1

15. Methylmalonyl-CoA mutase (MMM2), EC 5.4.99.2
   Succinyl-CoA → (R)-Methylmalonyl-CoA  (cytosol)
   Genes: WP_078335416.1 and WP_078335417.1

16. Methylmalonyl-CoA epimerase (MME), EC 5.1.99.1
   (R)-Methylmalonyl-CoA ⇌ (S)-Methylmalonyl-CoA  (cytosol)
   Genes: mce or WP_078282580.1

17. 5-dehydro-D-gluconate reductase (5DGLCNR), EC 1.1.1.69
   5-Dehydro-D-gluconate + H+ + NADPH ⇌ D-Gluconate + NADP+  (cytosol)
   Genes: WP_078333206.1 or WP_078335816.1 or WP_078336163.1

18. Gluconokinase (GNK), EC 2.7.1.12
   ATP + D-Gluconate → 6-Phospho-D-gluconate + ADP + H+  (cytosol)
   Genes: WP_078336273.1

19. N-acetylglucosamine-6-phosphate deacetylase (AGDC), EC 3.5.1.25
   N-Acetyl-D-glucosamine 6-phosphate + H2O → Acetate + D-Glucosamine 6-phosphate  (cytosol)
   Genes: WP_078334802.1

20. Alcohol dehydrogenase (methanol) (ALCD1), EC 1.1.1.244
   Methanol + NAD+ ⇌ Formaldehyde + H+ + NADH  (cytosol)

21. Alcohol dehydrogenase (glycerol) (ALCD19), EC 1.1.1.72
   D-Glyceraldehyde + H+ + NADH ⇌ Glycerol + NAD+  (cytosol)
   Genes: WP_067992199.1 or BKG76_RS12745

22. Glycerol kinase (GLYK), EC 2.7.1.30
   ATP + Glycerol → ADP + Glycerol 3-phosphate + H+  (cytosol)
   Genes: WP_078334790.1

23. Aldehyde dehydrogenase (phenylacetaldehyde, NAD) (ALDD19xr), EC 1.2.1.5
   H2O + NAD+ + Phenylacetaldehyde ⇌ 2 H+ + NADH + Phenylacetic acid  (cytosol)
   Genes: WP_078333728.1

24. Phenylacetate-CoA ligase (PACCOAL), EC 6.2.1.30
   ATP + CoA + Phenylacetic acid → AMP + Phenylacetyl-CoA + Diphosphate  (cytosol)
   Genes: WP_078333644.1

25. Ring 1,2-phenylacetyl-CoA epoxidase (NADPH) (PACCOAE)
   H+ + NADPH + O2 + Phenylacetyl-CoA → H2O + NADP+ + Ring 1,2-epoxyphenylacetyl-CoA  (cytosol)

26. Ring 1,2-epoxyphenylacetyl-CoA isomerase (oxepin-CoA forming) (REPHACCOAI)
   Ring 1,2-epoxyphenylacetyl-CoA ⇌ 2-oxepin-2(3H)-ylideneacetyl-CoA  (cytosol)
   Genes: WP_078333875.1 or WP_078333886.1

27. Oxepin-CoA hydrolase/ 3-oxo-5,6-dehydrosuberyl-CoA semialdehyde dehydrogenase (NADP+) (OXCOAHDH)
   2-oxepin-2(3H)-ylideneacetyl-CoA + 2 H2O + NADP+ → 3-oxo-5,6-dehydrosuberyl-CoA + 2 H+ + NADPH  (cytosol)
   Genes: WP_078333885.1

28. 3-oxo-5,6-dehydrosuberyl-CoA thiolase (OXDHCOAT), EC 2.3.1.223
   3-oxo-5,6-dehydrosuberyl-CoA + CoA → 2,3-dehydroadipyl-CoA + Acetyl-CoA  (cytosol)
   Genes: (WP_078332559.1 and WP_078333875.1) or (WP_078332559.1 and WP_078333886.1)

29. 2,3-dehydroadipyl-CoA hydratase (DHACOAH), EC 4.2.1.17
   2,3-dehydroadipyl-CoA + H2O ⇌ (3S)-3-Hydroxyadipyl-CoA  (cytosol)
   Genes: WP_078334183.1 or WP_078334824.1

30. 3-hydroxyadipyl-CoA dehydrogenase (NAD+) (HADPCOADH3), EC 1.1.1.35
   (3S)-3-Hydroxyadipyl-CoA + NAD+ ⇌ H+ + NADH + 3-Oxoadipyl-CoA  (cytosol)
   Genes: WP_078334204.1

31. Aldehyde dehydrogenase (propanal, NADP) (ALDD3y)
   H2O + NADP+ + Propanal → 2 H+ + NADPH + Propionate (n-C3:0)  (cytosol)
   Genes: WP_078334113.1 or WP_078335467.1

32. Aldehyde dehydrogenase (butanal, NAD) (ALDD4)
   Butanal + H2O + NAD+ → Butyrate (n-C4:0) + 2 H+ + NADH  (cytosol)
   Genes: WP_078333777.1

33. Arginine deiminase (ARGDr), EC 3.5.3.6
   L-Arginine + H2O → L-Citrulline + Ammonium  (cytosol)
   Genes: arcA or WP_078333335.1

34. Galactokinase (GALKr), EC 2.7.1.6
   ATP + D-Galactose ⇌ ADP + Alpha-D-Galactose 1-phosphate + H+  (cytosol)
   Genes: WP_078333669.1

35. Hexokinase (D-fructose:ATP) (HEX7), EC 2.7.1.4
   ATP + D-Fructose → ADP + D-Fructose 6-phosphate + H+  (cytosol)
   Genes: WP_078333290.1 or WP_078334804.1

36. Mannose-6-phosphate isomerase (MAN6PI), EC 5.3.1.8
   D-Mannose 6-phosphate ⇌ D-Fructose 6-phosphate  (cytosol)
   Genes: WP_078335238.1 or WP_078336246.1

37. Hydroxypyruvate isomerase (HPYRI), EC 5.3.1.22
   Hydroxypyruvate ⇌ 2-Hydroxy-3-oxopropanoate  (cytosol)

38. Tartronate semialdehyde reductase (TRSARr), EC 1.1.1.60
   2-Hydroxy-3-oxopropanoate + H+ + NADH ⇌ (R)-Glycerate + NAD+  (cytosol)
   Genes: WP_078332577.1

39. Hydroxypyruvate reductase (NADH) (HPYRRx), EC 1.1.1.81
   H+ + Hydroxypyruvate + NADH → (R)-Glycerate + NAD+  (cytosol)
   Genes: WP_078333911.1

40. Lactaldehyde dehydrogenase (LCADi), EC 1.2.1.22
   H2O + L-Lactaldehyde + NAD+ → 2 H+ + L-Lactate + NADH  (cytosol)
   Genes: WP_067992199.1 or WP_078333777.1 or WP_078335194.1 or WP_078335467.1

41. Malate decarboxylating oxidoreductase (decarboxylating) (MALDDH), EC 1.1.1.83
   D-Malate + NAD+ → CO2 + NADH + Pyruvate  (cytosol)
   Genes: WP_078333817.1

42. Maltodextrin phosphorylase (maltoheptaose) (MLTP3), EC 2.4.1.1
   Maltoheptaose + Phosphate ⇌ D-Glucose 1-phosphate + Maltohexaose  (cytosol)

43. Maltodextrin phosphorylase (maltopentaose) (MLTP1), EC 2.4.1.1
   Maltopentaose + Phosphate ⇌ D-Glucose 1-phosphate + Maltotetraose  (cytosol)

44. Maltodextrin phosphorylase (maltohexaose) (MLTP2), EC 2.4.1.1
   Maltohexaose + Phosphate ⇌ D-Glucose 1-phosphate + Maltopentaose  (cytosol)

45. Phosphoglucomutase (PGMT), EC 5.4.2.5
   D-Glucose 1-phosphate ⇌ D-Glucose 6-phosphate  (cytosol)
   Genes: WP_078336023.1

46. Alpha,alpha-trehalose-phosphate synthase (UDP-forming) (TRE6PS), EC 2.4.1.15
   D-Glucose 6-phosphate + UDPglucose → H+ + Alpha,alpha'-Trehalose 6-phosphate + UDP  (cytosol)
   Genes: WP_078333401.1

47. Trehalose-6-phosphate hydrolase (TRE6PH), EC 3.2.1.93
   H2O + Alpha,alpha'-Trehalose 6-phosphate → D-Glucose 6-phosphate + D-Glucose  (cytosol)
   Genes: WP_078332996.1

48. Trehalose-phosphatase (TRE6PP), EC 3.1.3.12
   H2O + Alpha,alpha'-Trehalose 6-phosphate → Phosphate + Trehalose  (cytosol)
   Genes: WP_078334469.1

49. Alpha,alpha-trehalase (TREH), EC 3.2.1.28
   H2O + Trehalose → 2 D-Glucose  (cytosol)

50. Maltodextrin glucosidase (maltotetraose) (MLTG2)
   H2O + Maltotetraose → D-Glucose + Maltotriose  (cytosol)

51. Maltodextrin glucosidase (maltotriose) (MLTG1), EC 3.2.1.20
   H2O + Maltotriose → D-Glucose + Maltose  (cytosol)

52. Phosphoglycolate phosphatase (PGLYCP), EC 3.1.3.18
   2-Phosphoglycolate + H2O → Glycolate + Phosphate  (cytosol)
   Genes: WP_078335050.1

53. Glycolate oxidase (GLYCTO2)
   Glycolate + Ubiquinone-8 → Glyoxylate + Ubiquinol-8  (cytosol)
   Genes: WP_078332698.1

54. Glycolate oxidase (GLYCTO3)
   Glycolate + Menaquinone 8 → Glyoxylate + Menaquinol 8  (cytosol)
   Genes: WP_078332698.1

55. Glycolate oxidase (GLYCTO4)
   2-Demethylmenaquinone 8 + Glycolate → 2-Demethylmenaquinol 8 + Glyoxylate  (cytosol)
   Genes: WP_078332698.1

56. Phosphomannomutase (PMANM), EC 5.4.2.8
   D-Mannose 1-phosphate ⇌ D-Mannose 6-phosphate  (cytosol)
   Genes: WP_078333036.1 or WP_078333086.1 or WP_078336244.1

57. Mannose 6-phosphate phosphatase (MN6PP)
   H2O + D-Mannose 6-phosphate → D-Mannose + Phosphate  (cytosol)
   Genes: WP_078335262.1

58. Hexokinase (D-mannose:ATP) (HEX4), EC 2.7.1.7
   ATP + D-Mannose → ADP + H+ + D-Mannose 6-phosphate  (cytosol)

59. Phosphopentomutase 2 (deoxyribose) (PPM2), EC 5.4.2.7
   2-Deoxy-D-ribose 1-phosphate ⇌ 2-Deoxy-D-ribose 5-phosphate  (cytosol)

60. Deoxyribose-phosphate aldolase (DRPA), EC 4.1.2.4
   2-Deoxy-D-ribose 5-phosphate → Acetaldehyde + Glyceraldehyde 3-phosphate  (cytosol)
   Genes: WP_078333304.1

61. Ribokinase (RBK), EC 2.7.1.15
   ATP + D-Ribose → ADP + H+ + Alpha-D-Ribose 5-phosphate  (cytosol)
   Genes: BKG76_RS02045

62. Taurine dioxygenase (TAUDO), EC 1.14.11.17
   2-Oxoglutarate + O2 + Taurine → Aminoacetaldehyde + CO2 + H+ + Sulfite + Succinate  (cytosol)
   Genes: WP_078333446.1 or WP_078335729.1 or WP_078336237.1

63. UDPglucose 4-epimerase (UDPG4E), EC 5.1.3.2
   UDPglucose ⇌ UDPgalactose  (cytosol)
   Genes: BKG76_RS15355 or WP_078333378.1 or WP_078333952.1 or WP_078334393.1 or WP_078335318.1

64. 3-methyl-2-oxopentanoate dehydrogenase (ferredoxin) (VOR3b)
   (S)-3-Methyl-2-oxopentanoate + CoA + Ferredoxin (oxidized form 4:2) ⇌ CO2 + H+ + 2-Methylbutanoyl-CoA + Ferredoxin (reduced form 4:2)  (cytosol)

Genes: WP_078334912.1, WP_078336207.1, WP_078333206.1, WP_078335816.1, WP_078336163.1, WP_078333905.1, WP_078334802.1, WP_067992199.1, BKG76_RS12745, WP_078333728.1, WP_078333691.1, WP_078333777.1, WP_078334113.1, WP_078334435.1, WP_078335467.1, WP_078332575.1, WP_078333022.1, arcA, WP_078333335.1, WP_078334183.1, WP_078334824.1, WP_078333304.1, WP_078333669.1, WP_078332698.1, WP_078334790.1, WP_078336273.1, WP_078334204.1, WP_078333290.1, WP_078334804.1, WP_078333121.1, WP_078334465.1, WP_078333911.1, WP_078335194.1, WP_078333817.1, WP_078335238.1, WP_078336246.1, mce, WP_078282580.1, WP_078335416.1, WP_078335417.1, WP_078335262.1, BKG76_RS08065, WP_078333885.1, WP_078332559.1, WP_078333875.1, WP_078333886.1, WP_078333644.1, WP_078335050.1, WP_078336023.1, WP_078333036.1, WP_078333086.1, WP_078336244.1, WP_078333895.1, BKG76_RS02045, WP_078333446.1, WP_078335729.1, WP_078336237.1, WP_078332996.1, WP_078334469.1, WP_078333401.1, WP_078332577.1, BKG76_RS15355, WP_078333378.1, WP_078333952.1, WP_078334393.1, WP_078335318.1